EMBL GEMs Psychroflexus gondwanensis ACAM 44: Glycine and Serine Metabolism
Organism: Psychroflexus gondwanensis ACAM 44
8 reactions and 10 genes.
The model file names no subsystems; reactions are grouped by the subsystem or pathway that their identifiers have in BiGG, VMH, KEGG or MetaCyc, so a group may be only a fragment of its pathway.

reaction | equation | compartment | EC | gene rule | PMID
D-serine dehydrogenase | Nicotinamide adenine dinucleotide phosphate + D-Serine ⇌ 2-Aminomalonate semialdehyde + H+ + Nicotinamide adenine dinucleotide phosphate - reduced | cytosol | - | WP_003435303.1 | -
L-serine dehydrogenase | Nicotinamide adenine dinucleotide phosphate + L-Serine ⇌ 2-Aminomalonate semialdehyde + H+ + Nicotinamide adenine dinucleotide phosphate - reduced | cytosol | 1.1.1.276 | WP_003435303.1 | -
Phosphoglycerate dehydrogenase | 3-Phospho-D-glycerate + Nicotinamide adenine dinucleotide → 3-Phosphohydroxypyruvate + H+ + Nicotinamide adenine dinucleotide - reduced | cytosol | 1.1.1.95 | WP_003438771.1 or WP_003439566.1 or WP_040555640.1 | -
Phosphoserine transaminase | 3-Phosphohydroxypyruvate + L-Glutamate → 2-Oxoglutarate + O-Phospho-L-serine | cytosol | 2.6.1.52 | WP_003438769.1 | -
Phosphoserine phosphatase (L-serine) | H2O + O-Phospho-L-serine → Phosphate + L-Serine | cytosol | 3.1.3.3 | - | -
Glycine hydroxymethyltransferase, reversible | L-Serine + 5,6,7,8-Tetrahydrofolate ⇌ Glycine + H2O + 5,10-Methylenetetrahydrofolate | cytosol | 2.1.2.1 | WP_003437191.1 | -
Glycine C-acetyltransferase | Acetyl-CoA + Glycine ⇌ L-2-Amino-3-oxobutanoate + Coenzyme A | cytosol | 2.3.1.37 | WP_003434738.1 or WP_003439634.1 or WP_003444460.1 | -
L-serine deaminase | L-Serine → Ammonium + Pyruvate | cytosol | 4.3.1.19 | WP_003436954.1 | -

Genes: WP_003435303.1, WP_003437191.1, WP_003434738.1, WP_003439634.1, WP_003444460.1, WP_003438771.1, WP_003439566.1, WP_040555640.1, WP_003438769.1, WP_003436954.1